Solute transport > primary active transport > ABC superfamily > ABC2 family > subfamily ABCG transporter
Carica papaya, MapMan bin assignment (PLAZA 5.0)

Identifier: 24.1.3.2.2
Parent bin: Solute transport > primary active transport > ABC superfamily > ABC2 family

Genes assigned to this bin (32):
- Cpa.g.sc65.14
- Cpa.g.sc84.32
- Cpa.g.sc90.33
- Cpa.g.sc12.135
- Cpa.g.sc48.214
- Cpa.g.sc19.7
- Cpa.g.sc19.9
- Cpa.g.sc19.11
- Cpa.g.sc5.257
- Cpa.g.sc1.305
- Cpa.g.sc42.170
- Cpa.g.sc84.30
- Cpa.g.sc3.5
- Cpa.g.sc5.60
- Cpa.g.sc157.65
- Cpa.g.sc114.19
- Cpa.g.sc1.239
- Cpa.g.sc131.57
- Cpa.g.sc65.118
- Cpa.g.sc146.34
- Cpa.g.sc1340.1
- Cpa.g.sc66.35
- Cpa.g.sc222.15
- Cpa.g.sc112.27
- Cpa.g.sc53.101
- Cpa.g.sc42.28
- Cpa.g.sc1135.1
- Cpa.g.sc603.3
- Cpa.g.sc109.4
- Cpa.g.sc19.8
- Cpa.g.sc23.164
- Cpa.g.sc10.196
